# Inositol phosphate metabolism - Actinoalloteichus hymeniacidonis
KEGG pathway ahm00562
Organism: Actinoalloteichus hymeniacidonis (Prokaryotes > Bacteria > Actinomycetota > Actinoalloteichus)
Projected from a reference pathway through KEGG orthologs, so not all of it need apply to this organism.
Class: Metabolism > Carbohydrate metabolism

Reactions
1D-myo-Inositol 3-phosphate => myo-Inositol. 1D-myo-Inositol 3-phosphate + H2O <=> myo-Inositol + Orthophosphate (R01187, EC 3.1.3.25). Catalysed by myo-inositol-1(or 4)-monophosphatase: TL08_02590, TL08_08390, TL08_24500.
Inositol 1-phosphate => myo-Inositol. Inositol 1-phosphate + H2O <=> myo-Inositol + Orthophosphate (R01185, EC 3.1.3.25). Catalysed by myo-inositol-1(or 4)-monophosphatase: TL08_02590, TL08_08390, TL08_24500.
Glycerone phosphate => D-Glyceraldehyde 3-phosphate. D-Glyceraldehyde 3-phosphate <=> Glycerone phosphate (R01015, EC 5.3.1.1). Catalysed by triosephosphate isomerase (TIM): TL08_11635.
1D-myo-Inositol 3-phosphate => 1-Phosphatidyl-1D-myo-inositol 3-phosphate. 1D-myo-Inositol 3-phosphate + CDP-diacylglycerol <=> 1-Phosphatidyl-1D-myo-inositol 3-phosphate + CMP (R13328, EC 2.7.8.-). Catalysed by phosphatidylinositol phosphate synthase: TL08_10345.
myo-Inositol 4-phosphate => myo-Inositol. myo-Inositol 4-phosphate + H2O <=> myo-Inositol + Orthophosphate (R01186, EC 3.1.3.25). Catalysed by myo-inositol-1(or 4)-monophosphatase: TL08_02590, TL08_08390, TL08_24500.
D-Glucose 6-phosphate <=> 1D-myo-Inositol 3-phosphate (R07324, EC 5.5.1.4). Catalysed by myo-inositol-1-phosphate synthase: TL08_23875, TL08_26795.
